Psbpc2
Organism: Rattus norvegicus (translated from human by orthology)
Identifier: P02781
Protein name: Prostatic steroid-binding protein C2

Regulation collected from pathway and interaction resources:
1. Tp53 (Cellular tumor antigen p53) induces transcription of Psbpc2 [ORegAnno, DoRothEA confidence D; PMID 15843459]